Molybdopterin biosynthesis in Camelimonas lactis

Class: Cofactor biosynthesis. Proteins placed by automatic annotation (unreviewed entries).

Member: molybdopterin synthase (EC 2.8.1.12). Genes: EV666_108146 (A0A4R2GRS3)
  2 [molybdopterin-synthase sulfur-carrier protein]-C-terminal-Gly-aminoethanethioate + cyclic pyranopterin phosphate + H2O = molybdopterin + 2 [molybdopterin-synthase sulfur-carrier protein]-C-terminal Gly-Gly + 2 H(+) [RHEA:26333]
Member: molybdopterin molybdotransferase (EC 2.10.1.1). Genes: EV666_108143 (A0A4V2RXA7)
  adenylyl-molybdopterin + molybdate = Mo-molybdopterin + AMP + H(+) [RHEA:35047]
Member: GTP 3',8-cyclase (EC 4.1.99.22). Genes: moaA (EV666_108141, A0A4R2GT83)
  GTP + AH2 + S-adenosyl-L-methionine = (8S)-3',8-cyclo-7,8-dihydroguanosine 5'-triphosphate + 5'-deoxyadenosine + L-methionine + A + H(+) [RHEA:49576]
Member: cyclic pyranopterin monophosphate synthase (EC 4.6.1.17). Genes: moaC (EV666_108144, A0A4R2GRU5)
  (8S)-3',8-cyclo-7,8-dihydroguanosine 5'-triphosphate = cyclic pyranopterin phosphate + diphosphate [RHEA:49580]
Other members. Genes: EV666_108145 (A0A4R2GRV3)
